L-arginine biosynthesis in Fluviispira sanaruensis

Class: Amino-acid biosynthesis. Proteins placed by automatic annotation (unreviewed entries).

Sub-pathway: carbamoyl phosphate from bicarbonate
Step 1 of 1: carbamoyl-phosphate synthase (glutamine-hydrolyzing) (EC 6.3.5.5). Genes: carA (JCM31447_27890, A0A4P2VXF5)
  hydrogencarbonate + L-glutamine + 2 ATP + H2O = carbamoyl phosphate + L-glutamate + 2 ADP + phosphate + 2 H(+) [RHEA:18633]
  L-glutamine + H2O = L-glutamate + NH4(+) [RHEA:15889]

Sub-pathway: L-arginine from L-ornithine and carbamoyl phosphate
Step 2 of 3: argininosuccinate synthase (EC 6.3.4.5). Genes: argG (JCM31447_19450, A0A4P2VL17)
  L-citrulline + L-aspartate + ATP = 2-(N(omega)-L-arginino)succinate + AMP + diphosphate + H(+) [RHEA:10932]
Step 3 of 3: argininosuccinate lyase (EC 4.3.2.1). Genes: JCM31447_02640 (A0A4P2VGR8), argH (JCM31447_07410, A0A4P2VKR8)
  2-(N(omega)-L-arginino)succinate = fumarate + L-arginine [RHEA:24020]

Not placed at a step:
Other members. Genes: argR (JCM31447_07420, A0A4P2VHS4)
